# RNA biosynthesis > transcriptional regulation > transcription factor (C3H-ZF)

Organism: Quercus lobata
Source: MapMan bin assignment (PLAZA 5.0)

Genes assigned to this bin (42):
- EMB1789 (CCCH-type zinc finger family protein)
- HUA1 (floral homeotic protein (HUA1))
- LOC115953400 (zinc finger CCCH domain-containing protein 14-like)
- LOC115954304 (zinc finger CCCH domain-containing protein 11-like)
- LOC115955681 (zinc finger CCCH domain-containing protein 18-like)
- LOC115955810 (Zinc finger C-x8-C-x5-C-x3-H type family protein)
- LOC115955999 (zinc finger CCCH domain-containing protein 21-like)
- LOC115956058 (myosin heavy chain kinase B-like)
- LOC115957486 (zinc finger CCCH domain-containing protein 3)
- LOC115959833 (zinc finger CCCH domain-containing protein 48-like)
- LOC115963341 (Zinc finger C-x8-C-x5-C-x3-H type family protein)
- LOC115966003 (zinc finger CCCH domain-containing protein 48-like)
- LOC115971421 (Zinc finger C-x8-C-x5-C-x3-H type family protein)
- LOC115974458 (Zinc finger C-x8-C-x5-C-x3-H type family protein)
- LOC115974779 (zinc finger CCCH domain-containing protein 15-like)
- LOC115974798 (zinc finger (CCCH-type) family protein / D111/G-patch domain-containing protein)
- LOC115974990 (zinc finger CCCH domain-containing protein 55-like)
- LOC115974997 (zinc finger CCCH domain-containing protein 22-like)
- LOC115975761 (zinc finger CCCH domain-containing protein 14)
- LOC115977037 (Zinc finger (CCCH-type) family protein)
- LOC115977646 (zinc finger CCCH domain-containing protein 14-like)
- LOC115983719 (Zinc finger (CCCH-type) family protein / RNA recognition motif (RRM)-containing protein)
- LOC115986338 (zinc finger CCCH domain-containing protein 48-like)
- LOC115986799 (zinc finger CCCH domain-containing protein 17-like)
- LOC115988036 (zinc finger CCCH domain-containing protein 17-like)
- LOC115988158 (zinc finger CCCH domain-containing protein 17-like)
- LOC115994692 (Zinc finger C-x8-C-x5-C-x3-H type family protein)
- LOC115995498 (zinc finger CCCH domain-containing protein 30-like)
- QL01p003323
- QL01p003332
- QL01p022359
- QL01p048758
- QL02p050155
- QL02p062545
- QL04p074113
- QL04p074394
- QL04p096516
- QL05p041799
- QL06p029317
- QL08p028346
- QL09p036491
- QL12p004835

Identifier: 15.5.16
Parent bin: RNA biosynthesis > transcriptional regulation
